Pathway: Toluene degradation - Ruania halotolerans
KEGG pathway rhal00623
Organism: Ruania halotolerans (Prokaryotes > Bacteria > Actinomycetota > Ruania)
Genes are placed on KEGG's reference pathway by orthology. The organism may not use every step.
Class: Metabolism > Xenobiotics biodegradation and metabolism

Reactions:
3-Chloro-2-methyldienelactone => 3-Chloro-2-methylmaleylacetate. 3-Chloro-2-methyldienelactone + H2O <=> 3-Chloro-2-methylmaleylacetate (R09220, EC 3.1.1.45). Catalysed by carboxymethylenebutenolidase: LQF10_17870.
2-Chloro-5-methyl-cis-dienelactone => 2-Chloro-5-methylmaleylacetate. 2-Chloro-5-methyl-cis-dienelactone + H2O <=> 2-Chloro-5-methylmaleylacetate (R09222, EC 3.1.1.45). Catalysed by carboxymethylenebutenolidase: LQF10_17870.
